L-threonine degradation via oxydo-reductase pathway in Chryseobacterium taiwanense

Class: Amino-acid degradation. Proteins placed by automatic annotation (unreviewed entries).

Sub-pathway: glycine from L-threonine
Step 2 of 2: glycine C-acetyltransferase (EC 2.3.1.29). Genes: kbl (RM51_05915, A0A0B4DC57)
  glycine + acetyl-CoA = (2S)-2-amino-3-oxobutanoate + CoA [RHEA:20736]
